L-phenylalanine biosynthesis III (cytosolic, plants)

Organism: Zea mays CML52
Source: MaizeGDB_E2P2_CML52 E2P2 pathway table (computationally predicted pathway/genome database)

Identifier: PWY-7432
Pathway class: L-phenylalanine Biosynthesis
Evidence in the reference record: computational

Summary (from the reference record of this pathway):
Phenylalanine is one of the three proteinogenic aromatic amino acids produced only in plants and microorganisms which represents a central metabolite to which a major portion (~30%) of the carbon flux from photosynthesis is being directed [PMID 22554242]. Moreover, L-phenylalanine is precursor for a plethora of compounds which have been shown to be involved in plant defense (flavonoids - [PMID 11743081, 22404468]), signaling and protection (isoflavonoids - [PMID 12644640, 20921162]), reproduction (phenylpropanoids and volatiles - [PMID 20035037]) and general plant fitness (e.g. vitamin E - vitamin E biosynthesis (tocopherols); plastoquinone - plastoquinol-9 biosynthesis I; suberin - suberin monomers biosynthesis). The biosynthesis of L-phenylalanine has been known to comprise two major pathways, the pathway in plants via L-arogenate [PMID 20215586, 17726025] and the pathway via 2-oxo-3-phenylpropanoate utilized in microbes [PMID 15753077]. The plant pathway has been claimed to occur exclusively in plastids (reviewed in [PMID 22554242]). However, this all-plastidal paradigm was challenged when a cytosolic aromatic amino acid transaminase (PPY-AT) was detected in Petunia x hybrida which significantly contributed to the cellular L-phenylalanine biosynthesis. The PPY-AT was shown to exhibit an unusual substrate preference for L-tyrosine as amino donor and 2-oxo-3-phenylpropanoate as substrate forming L-phenylalanine and 4-hydroxyphenylpyruvate. Although PPY-AT also could utilize L-glutamate for L-phenylalanine formation the catalytic efficiency was clearly lower. The tyrosine:phenylpyruvate aminotransferase also catalyzed the corresponding reverse reactions with both co-substrates, i.e. 4-hydroxyphenylpyruvate and 2-oxoglutarate, respectively but with considerably less activity. The new cytosolic aromatic amino acid transaminase step was discussed as mediator for the interconnection of L-tyrosine catabolismus and L-phenylalanine anabolismus which will add another level of complexity to L-phenylalanine metabolism in plants [PMID 24270997]. The exactly same forward and reverse reactions were also carried out by a Cucumis melo aromatic amino acid transaminase [PMID 24270997] which had been previously reported to be involved in the formation of L-phenylalanine-derived volatiles in melon [PMID 20065117]. The generated 4-hydroxyphenylpyruvate produced in the forward reaction with 2-oxo-3-phenylpropanoate and L-tyrosine has been proposed to be involved in the formation of homogentisate which in turn for example feeds into vitamin E (tocopherols and tocotrienols) biosynthesis (e.g. vitamin E biosynthesis (tocotrienols)) [PMID 24270997]. The preceding enzymatic step in the pathway converting prephenate to 2-oxo-3-phenylpropanoate catalyzed by prephenyl dehydratase (PDT) remains to be elucidated although the catalytic activity was observed in extracts from Petunia petals [PMID 24270997].

Reaction steps:
1. H+ + prephenate => 3-phenyl-2-oxopropanoate + H2O + CO2 (EC 4.2.1.51; PREPHENATEDEHYDRAT-RXN)
   enzyme: prephenate dehydratase, encoded by Zm00019ab013540, Zm00019ab310750, Zm00019ab383400
2. L-phenylalanine + 2-oxoglutarate <=> 3-phenyl-2-oxopropanoate + L-glutamate (EC 2.6.1.57; PHEAMINOTRANS-RXN)
   no enzyme is linked to this step in the database
   follows step 3
3. L-tyrosine + 3-phenyl-2-oxopropanoate <=> 3-(4-hydroxyphenyl)pyruvate + L-phenylalanine (EC 2.6.1.57; RXN-15200)
   no enzyme is linked to this step in the database
   follows step 1
4. 3-(4-hydroxyphenyl)pyruvate + dioxygen => CO2 + homogentisate (EC 1.13.11.27; 4-HYDROXYPHENYLPYRUVATE-DIOXYGENASE-RXN)
   enzyme: 4-hydroxyphenylpyruvate dioxygenase, encoded by Zm00019ab222650, Zm00019ab292700

Genes (5): Zm00019ab013540, Zm00019ab310750, Zm00019ab383400, Zm00019ab222650, Zm00019ab292700
